# Acylcarnitine 10-methyloctadecanoylcarnitine (SMP0123689, PW125145)

Organism: Homo sapiens
Category: Metabolite Pathway / Metabolic

## Description
10-methyloctadecanoylcarnitine is an acylcarnitine. The general role of acylcarnitines is to transport acyl-groups, organic acids and fatty acids, from the cytoplasm into the mitochondria so that they can be broken down to produce energy. As part of this process, 10-methyloctadecanoic acid is first transported into the cell via the long-chain fatty acid transport protein 1 (FATP1). Once inside the cell it undergoes a reaction to form an acyl-CoA derivative called 10-methyloctadecanoyl-CoA. This reaction is facilitated by the long-chain fatty-acid CoA ligase 1 protein, which adds a CoA moiety to appropriate acyl groups. Many acyl-CoA groups will then further react with other zwitterionic compounds such as carnitine (to form acylcarnitines) and amino acids (to form acyl amides). The carnitine needed to form acylcarnitines inside the cell is transported into the cell by the organic cation/carnitine transporter 2. In forming an acylcarnitine derivative, 10-methyloctadecanoyl-CoA reacts with L-carnitine to form 10-methyloctadecanoylcarnitine. This reaction is catalyzed by carnitine O-palmitoyltransferase. This enzyme resides in the mitochondrial outer membrane. While this reaction takes place, the 10-methyloctadecanoylcarnitine is moved into the mitochondrial intermembrane space. Following the reaction, the newly synthesized acylcarnitine is transported into the mitochondrial matrix by a mitochondrial carnitine/acylcarnitine carrier protein found in the mitochondrial inner membrane. Once in the matrix, 10-methyloctadecanoylcarnitine can react with the carnitine O-palmitoyltransferase 2 enzyme found in the mitochondrial inner membrane to once again form 10-methyloctadecanoyl-CoA and L-carnitine. 10-methyloctadecanoyl-CoA then enters into the mitochondrial beta-oxidation pathway to form aceytl-CoA. Acetyl-CoA can go on to enter the TCA cycle, or it can react with L-carnitine to form L-acetylcarnitine in a reaction catalyzed by Carnitine O-acetyltransferase. This reaction can occur in both directions, and L-acetylcarnitine and CoA can react to form acetyl-CoA and L-carnitine in certain circumstances. Finally, acetyl-CoA in the cytosol can be catalyzed by acetyl-CoA carboxylase 1 to form malonyl-CoA, which inhibits the action of carnitine O-palmitoyltransferase 1, thereby preventing 10-methyloctadecanoylcarnitine from forming and thereby preventing it from being transported into the mitochondria.

## Reactions among these elements
1. Malonyl-CoA => Acetyl-CoA + Carbon dioxide; catalysed by Malonyl-CoA decarboxylase, mitochondrial (MLYCD)
2. Acetyl-CoA + L-Carnitine <=> L-Acetylcarnitine + Coenzyme A; catalysed by Carnitine O-acetyltransferase (CRAT)
3. L-Acetylcarnitine + L-Carnitine => Acetyl-CoA + Coenzyme A; catalysed by Carnitine O-acetyltransferase (CRAT)
4. Acetyl-CoA => Malonyl-CoA; catalysed by Acetyl-CoA carboxylase 1 (ACACA)

## Proteins
Carnitine O-palmitoyltransferase 1, liver isoform (CPT1A, P50416); Long-chain fatty acid transport protein 1 (SLC27A1, Q6PCB7); Mitochondrial carnitine/acylcarnitine carrier protein (SLC25A20, O43772); Long-chain-fatty-acid--CoA ligase 1 (ACSL1, P33121); Acetyl-CoA carboxylase 1 (ACACA, Q13085); Malonyl-CoA decarboxylase, mitochondrial (MLYCD, O95822); Carnitine O-palmitoyltransferase 2, mitochondrial (CPT2, P23786); Carnitine O-acetyltransferase (CRAT, P43155); Transporter

## Genes in the diagram
SLC22A5

## Compounds and other labels in the diagram
Acetyl-CoA; Adenosine monophosphate; Adenosine triphosphate; Biotin; Carbon dioxide; Coenzyme A; Fatty Acids; L-Acetylcarnitine; L-Carnitine; Magnesium; Malonyl-CoA; Manganese; Pyrophosphate

## References
PMID 1607358, PMID 8584017, PMID 14702039, PMID 12189492, PMID 7892212